MapMan bin: Vesicle trafficking > post-Golgi trafficking > vesicle tethering > RAB-GTPase membrane association > RAB-GDI displacement factor (GDF) activities > H-class Rab-GDF protein
Species: Eragrostis curvula
Database: MapMan bin assignment (PLAZA 5.0)
Identifier: 22.3.4.4.3.3
Parent bin: Vesicle trafficking > post-Golgi trafficking > vesicle tethering > RAB-GTPase membrane association > RAB-GDI displacement factor (GDF) activities

Genes assigned to this bin (1):
- EJB05_44463
